Pathway: Phenylalanine metabolism - Lignipirellula cremea
KEGG pathway lcre00360
Organism: Lignipirellula cremea (Prokaryotes > Bacteria > Planctomycetota > Lignipirellula)
Derived from the reference map by orthology, which does not show that the pathway is active here.
Class: Metabolism > Amino acid metabolism

[Reactions]
  trans-Cinnamate => cis-3-(3-Carboxyethenyl)-3,5-cyclohexadiene-1,2-diol. trans-Cinnamate + Oxygen + NADH + H+ <=> cis-3-(3-Carboxyethenyl)-3,5-cyclohexadiene-1,2-diol + NAD+ (R06783, EC 1.14.12.19). Catalysed by 3-phenylpropionate/trans-cinnamate dioxygenase ferredoxin component: hcaC (Pla8534_52990).
  Phenylacetic acid => Phenylacetyl-CoA. ATP + Phenylacetic acid + CoA <=> AMP + Diphosphate + Phenylacetyl-CoA (R02539, EC 6.2.1.30). Catalysed by phenylacetate-CoA ligase: paaK (Pla8534_31120).
  Phenylpropanoate => cis-3-(Carboxy-ethyl)-3,5-cyclo-hexadiene-1,2-diol. Phenylpropanoate + Oxygen + NADH + H+ <=> cis-3-(Carboxy-ethyl)-3,5-cyclo-hexadiene-1,2-diol + NAD+ (R06782, EC 1.14.12.19). Catalysed by 3-phenylpropionate/trans-cinnamate dioxygenase ferredoxin component: hcaC.
  Phenylpyruvate <=> L-Phenylalanine. L-Phenylalanine + 2-Oxoglutarate <=> Phenylpyruvate + L-Glutamate (R00694, EC 2.6.1.1, 2.6.1.9). Catalysed by aspartate aminotransferase: Pla8534_21210; aspartate aminotransferase: aspC_1 (Pla8534_06090); histidinol-phosphate aminotransferase: hisC (Pla8534_34590).
  D-Phenylalanine => Phenylpyruvate. D-Phenylalanine + H2O + Quinone <=> Phenylpyruvate + Ammonia + Hydroquinone (R01374, EC 1.4.5.1). Catalysed by D-amino-acid dehydrogenase: dadA_1 (Pla8534_37830).
  2-Phenylacetamide => Phenylacetic acid. 2-Phenylacetamide + H2O <=> Phenylacetic acid + Ammonia (R02540, EC 3.5.1.4). Catalysed by amidase: aam (Pla8534_16790).
